# Coenzyme metabolism

Organism: Fragaria vesca
Source: MapMan bin assignment (PLAZA 5.0)

Coenzyme metabolism > molybdenum cofactor biosynthesis (7):
- FvH4_3g15600
- FvH4_1g18980
- FvH4_3g23360
- FvH4_7g16680
- FvH4_3g26260
- FvH4_2g00750
- FvH4_5g30330

Coenzyme metabolism > FMN/FAD biosynthesis (14):
FvH4_5g33380, FvH4_2g10600, FvH4_4g09080, FvH4_4g37140, FvH4_1g22161, FvH4_3g34860, FvH4_7g08470, FvH4_1g20220, FvH4_6g00440, FvH4_3g04040, FvH4_5g02360, FvH4_6g22180, FvH4_1g00110, FvH4_6g00710

Coenzyme metabolism > iron-sulfur cluster assembly machinery (42):
- FvH4_6g32400
- FvH4_2g11170
- FvH4_3g41120
- FvH4_7g01380
- FvH4_1g05550
- FvH4_3g42140
- FvH4_3g02300
- FvH4_4g07770
- FvH4_5g06430
- FvH4_7g04510
- FvH4_1g05561
- FvH4_2g22230
- FvH4_1g13320
- FvH4_5g00670
- FvH4_2g03990
- FvH4_5g29120
- FvH4_7g04540
- FvH4_1g05310
- FvH4_6g52730
- FvH4_6g18590
- FvH4_5g23251
- FvH4_4g11580
- FvH4_6g45220
- FvH4_1g22881
- FvH4_3g00590
- FvH4_6g20780
- FvH4_5g05360
- FvH4_4g10840
- FvH4_6g44280
- FvH4_6g31710
- FvH4_4g36731
- FvH4_6g18650
- FvH4_1g26790
- FvH4_1g23590
- FvH4_1g18610
- FvH4_4g10710
- FvH4_6g35300
- FvH4_1g23510
- FvH4_6g47340
- FvH4_7g28320
- FvH4_4g25940
- FvH4_2g10490

Coenzyme metabolism > tetrapyrrol biosynthesis (24):
FvH4_7g25624, FvH4_6g35160, FvH4_2g14910, FvH4_3g28130, FvH4_5g08950, FvH4_6g37280, FvH4_6g51400, FvH4_5g07462, FvH4_2g27170, FvH4_2g34841, FvH4_7g04700, FvH4_4g37020, FvH4_5g33760, FvH4_2g34880, FvH4_6g00970, FvH4_2g11020, FvH4_2g32120, FvH4_3g28470, FvH4_1g26170, FvH4_7g00480, FvH4_3g18330, FvH4_6g39170, FvH4_5g07331, FvH4_1g03240

Coenzyme metabolism > chlorophyll metabolism (31):
- FvH4_1g04700
- FvH4_1g12151
- FvH4_1g28960
- FvH4_2g01060
- FvH4_2g01640
- FvH4_2g05260
- FvH4_2g23050
- FvH4_2g27000
- FvH4_2g37190
- FvH4_3g08130
- FvH4_3g20600
- FvH4_3g28280
- FvH4_3g30560
- FvH4_3g41200
- FvH4_4g00030
- FvH4_4g00040
- FvH4_4g01061
- FvH4_4g05310
- FvH4_4g10790
- FvH4_4g17240
- FvH4_5g01230
- FvH4_5g09430
- FvH4_5g12961
- FvH4_5g14870
- FvH4_5g21880
- FvH4_6g11190
- FvH4_6g23800
- FvH4_7g01940
- FvH4_7g05100
- FvH4_7g06120
- FvH4_7g06480

Coenzyme metabolism > phylloquinone biosynthesis (10):
- FvH4_3g10160
- FvH4_3g17770
- FvH4_4g21730
- FvH4_4g21740
- FvH4_4g26060
- FvH4_4g26080
- FvH4_4g28800
- FvH4_4g34130
- FvH4_5g15420
- FvH4_6g33511

Coenzyme metabolism > lipoic acid biosynthesis (3):
- FvH4_2g26090
- FvH4_3g43830
- FvH4_6g44960

Coenzyme metabolism > thiamine pyrophosphate biosynthesis (9):
- FvH4_2g20480
- FvH4_2g25500
- FvH4_3g21940
- FvH4_3g33490
- FvH4_3g38200
- FvH4_4g05510
- FvH4_5g28860
- FvH4_6g01520
- FvH4_7g32680

Coenzyme metabolism > S-adenosyl methionine (SAM) cycle (6):
FvH4_1g26460 FvH4_4g13280 FvH4_4g21340 FvH4_6g08370 FvH4_6g09200 FvH4_6g16510

Coenzyme metabolism > coenzyme A biosynthesis (15):
FvH4_1g13011, FvH4_2g19300, FvH4_2g25231, FvH4_3g05410, FvH4_3g05411, FvH4_3g26020, FvH4_4g34240, FvH4_5g05350, FvH4_5g07250, FvH4_5g38402, FvH4_5g38420, FvH4_7g06070, FvH4_7g08221, FvH4_7g15370, FvH4_7g15371

Coenzyme metabolism > tetrahydrofolate metabolism (28):
- FvH4_1g08980
- FvH4_6g24860
- FvH4_2g09370
- FvH4_6g20690
- FvH4_3g18102
- FvH4_2g18370
- FvH4_7g19690
- FvH4_3g18070
- FvH4_1g00020
- FvH4_4g28300
- FvH4_1g00040
- FvH4_5g19130
- FvH4_7g23490
- FvH4_2g13270
- FvH4_7g31010
- FvH4_4g28340
- FvH4_4g35410
- FvH4_7g13650
- FvH4_4g28280
- FvH4_4g10620
- FvH4_5g15990
- FvH4_3g19330
- FvH4_4g28310
- FvH4_6g09070
- FvH4_3g44470
- FvH4_6g24180
- FvH4_2g25270
- FvH4_2g35980

Coenzyme metabolism > biotin biosynthesis (5):
- FvH4_7g11000
- FvH4_4g11460
- FvH4_5g31361
- FvH4_4g09130
- FvH4_2g26260

Coenzyme metabolism > pyridoxalphosphate biosynthesis (5):
- FvH4_1g24900
- FvH4_3g32570
- FvH4_3g38650
- FvH4_6g11420
- FvH4_6g31450

Coenzyme metabolism > prenylquinone biosynthesis (15):
FvH4_6g21320, FvH4_4g29830, FvH4_7g05500, FvH4_4g01770, FvH4_1g26110, FvH4_3g17330, FvH4_2g22850, FvH4_7g33990, FvH4_6g37760, FvH4_4g07660, FvH4_5g03680, FvH4_4g36840, FvH4_6g27940, FvH4_4g09340, FvH4_3g05080

Coenzyme metabolism > NAD/NADP biosynthesis (10):
FvH4_6g50750, FvH4_5g06430, FvH4_1g19620, FvH4_3g11630, FvH4_3g28510, FvH4_1g16212, FvH4_5g11490, FvH4_2g27820, FvH4_3g17730, FvH4_4g32330

Identifier: 7
Child terms with annotated genes: Coenzyme metabolism > molybdenum cofactor biosynthesis (7); Coenzyme metabolism > FMN/FAD biosynthesis (14); Coenzyme metabolism > iron-sulfur cluster assembly machinery (42); Coenzyme metabolism > tetrapyrrol biosynthesis (24); Coenzyme metabolism > chlorophyll metabolism (31); Coenzyme metabolism > phylloquinone biosynthesis (10); Coenzyme metabolism > lipoic acid biosynthesis (3); Coenzyme metabolism > thiamine pyrophosphate biosynthesis (9); Coenzyme metabolism > S-adenosyl methionine (SAM) cycle (6); Coenzyme metabolism > coenzyme A biosynthesis (15); Coenzyme metabolism > tetrahydrofolate metabolism (28); Coenzyme metabolism > biotin biosynthesis (5); Coenzyme metabolism > pyridoxalphosphate biosynthesis (5); Coenzyme metabolism > prenylquinone biosynthesis (15); Coenzyme metabolism > NAD/NADP biosynthesis (10)
